Taurine and hypotaurine metabolism - Akkermansia massiliensis
KEGG pathway amak00430
Organism: Akkermansia massiliensis (Prokaryotes > Bacteria > Verrucomicrobiota > Akkermansia)
Projected from a reference pathway through KEGG orthologs, so not all of it need apply to this organism.
Class: Metabolism > Metabolism of other amino acids

[Reactions]
- Acetyl-CoA <=> Acetyl phosphate. Acetyl-CoA + Orthophosphate <=> CoA + Acetyl phosphate (R00230, EC 2.3.1.8). Catalysed by phosphate acetyltransferase: J5W79_08090.
- L-Cysteate => Taurine. L-Cysteate <=> Taurine + CO2 (R01682, EC 4.1.1.15). Catalysed by glutamate decarboxylase: J5W79_02325.
- 3-Sulfino-L-alanine => Hypotaurine. 3-Sulfino-L-alanine <=> Hypotaurine + CO2 (R02466, EC 4.1.1.15). Catalysed by glutamate decarboxylase: J5W79_02325.
